L-arabinan degradation in Aliiglaciecola lipolytica E3

Class: Glycan metabolism. Proteins placed by automatic annotation (unreviewed entries).

Other members. Genes: abnA (GLIP_3881, K6YEA1)
